Histidine metabolism in Planifilum fulgidum DSM 44945
Subsystem of EMBL GEMs Planifilum fulgidum DSM 44945, a genome-scale metabolic model of Planifilum fulgidum DSM 44945. It holds 9 reactions and 11 genes.
The model file names no subsystems; reactions are grouped by the subsystem or pathway that their identifiers have in BiGG, VMH, KEGG or MetaCyc, so a group may be only a fragment of its pathway.

1. Histidinol-phosphatase, EC 3.1.3.15
   H2O + L-Histidinol phosphate → L-Histidinol + Phosphate  (cytosol)
   Genes: WP_092036600.1

2. Histidinol dehydrogenase, EC 1.1.1.23
   H2O + L-Histidinol + 2 NAD+ → 3 H+ + L-Histidine + 2 NADH  (cytosol)
   Genes: WP_092041792.1

3. Histidase r, EC 4.3.1.3
   L-Histidine → Ammonium + Urocanate  (cytosol)
   Genes: WP_092035896.1 or WP_092041516.1

4. Urocanase, EC 4.2.1.49
   H2O + Urocanate → 4-Imidazolone-5-propanoate  (cytosol)
   Genes: WP_092035890.1 or WP_092040358.1

5. Imidazolonepropionase, EC 3.5.2.7
   H2O + 4-Imidazolone-5-propanoate → H+ + N-Formimidoyl-L-glutamate  (cytosol)
   Genes: WP_092040354.1

6. 1-(5-phosphoribosyl)-5-[(5-phosphoribosylamino)methylideneamino)imidazole-4-carboxamide isomerase, EC 5.3.1.16
   1-(5-Phosphoribosyl)-5-[(5-phosphoribosylamino)methylideneamino]imidazole-4-carboxamide ⇌ 5-[(5-phospho-1-deoxyribulos-1-ylamino)methylideneamino]-1-(5-phosphoribosyl)imidazole-4-carboxamide  (cytosol)
   Genes: WP_092041799.1

7. Phosphoribosylpyrophosphate synthetase, EC 2.7.6.1
   ATP + Alpha-D-Ribose 5-phosphate ⇌ AMP + H+ + 5-Phospho-alpha-D-ribose 1-diphosphate  (cytosol)
   Genes: WP_092039072.1

8. ATP phosphoribosyltransferase, EC 2.4.2.17
   ATP + 5-Phospho-alpha-D-ribose 1-diphosphate → Diphosphate + 1-(5-Phosphoribosyl)-ATP  (cytosol)
   Genes: WP_092041789.1

9. Phosphoribosyl-ATP pyrophosphatase, EC 3.6.1.31
   H2O + 1-(5-Phosphoribosyl)-ATP → H+ + Diphosphate + 1-(5-Phosphoribosyl)-AMP  (cytosol)
   Genes: WP_092041812.1

Genes: WP_092041789.1, WP_092035896.1, WP_092041516.1, WP_092041792.1, WP_092036600.1, WP_092040354.1, WP_092041812.1, WP_092041799.1, WP_092039072.1, WP_092035890.1, WP_092040358.1